Organism: Dioscorea dumetorum
Source: MapMan bin assignment (PLAZA 5.0)

Genes assigned to this bin (3):
- DDU151G0033
- DDU153G0005
- DDU550G0078

MapMan bin: Nutrient uptake > metal homeostasis > copper > regulation > copper homeostasis co-regulator (KIN17)
Identifier: 25.4.3.1.2
Parent bin: Nutrient uptake > metal homeostasis > copper > regulation
